Organism: Ferrimonas lipolytica. Proteins placed by automatic annotation (unreviewed entries).

Sub-pathway: 2-oxobutanoate from L-threonine
Step 1 of 1: threonine ammonia-lyase (EC 4.3.1.19). Genes: ilvA (HER31_14795, A0A6H1UG41)
  L-threonine = 2-oxobutanoate + NH4(+) [RHEA:22108]

Sub-pathway: L-isoleucine from 2-oxobutanoate
Step 1 of 4: acetolactate synthase (EC 2.2.1.6). Genes: HER31_14815 (A0A6H1UG26)
  2 pyruvate + H(+) = (2S)-2-acetolactate + CO2 [RHEA:25249]
Step 2 of 4: ketol-acid reductoisomerase (NADP(+)) (EC 1.1.1.86); ketol-acid reductoisomerase [NAD(P)(+)] (EC 1.1.1.383). Genes: ilvC (HER31_14820, A0A6H1UIL4)
  (2R)-2,3-dihydroxy-3-methylbutanoate + NADP(+) = (2S)-2-acetolactate + NADPH + H(+) [RHEA:22068]
  (2R,3R)-2,3-dihydroxy-3-methylpentanoate + NADP(+) = (S)-2-ethyl-2-hydroxy-3-oxobutanoate + NADPH + H(+) [RHEA:13493]
Step 3 of 4: dihydroxy-acid dehydratase (EC 4.2.1.9). Genes: ilvD (HER31_14800, A0A6H1UJS4)
  (2R)-2,3-dihydroxy-3-methylbutanoate = 3-methyl-2-oxobutanoate + H2O [RHEA:24809]
  (2R,3R)-2,3-dihydroxy-3-methylpentanoate = (S)-3-methyl-2-oxopentanoate + H2O [RHEA:27694]
Step 4 of 4: branched-chain-amino-acid transaminase (EC 2.6.1.42). Genes: ilvE (HER31_14805, A0A6H1UIB3)
  L-valine + 2-oxoglutarate = 3-methyl-2-oxobutanoate + L-glutamate [RHEA:24813]
  L-leucine + 2-oxoglutarate = 4-methyl-2-oxopentanoate + L-glutamate [RHEA:18321]
  L-isoleucine + 2-oxoglutarate = (S)-3-methyl-2-oxopentanoate + L-glutamate [RHEA:24801]

Pathway: L-isoleucine biosynthesis (amino-acid biosynthesis) in Ferrimonas lipolytica.
